# Oxidative phosphorylation - Blattabacterium Cpu (Cryptocercus punctulatus)
KEGG pathway bcp00190
Organism: Blattabacterium Cpu (Cryptocercus punctulatus) (Prokaryotes > Bacteria > Bacteroidota > Blattabacterium)
The steps and any description are KEGG's general ones. This genome's genes are matched to them by orthology.
Class: Metabolism > Energy metabolism

[Reactions]
* Succinate + Quinone => Fumarate + Hydroquinone. Quinone + Succinate <=> Hydroquinone + Fumarate (R02164, EC 1.3.5.1). Catalysed by succinate dehydrogenase flavoprotein subunit: sdhA (BLBCPU_142); succinate dehydrogenase iron-sulfur subunit: sdhB (BLBCPU_143); succinate dehydrogenase cytochrome b subunit: sdhC (BLBCPU_141).

[Other genes on the map]
* ndh (BLBCPU_184): NADH dehydrogenase (quinone) [K03885; EC 1.6.5.9]
* ccoNO (BLBCPU_392): cbb3-type cytochrome c oxidase subunit I II [K15862; EC 7.1.1.9]
* ccoQ (BLBCPU_391): hypothetical protein [K00407]
* ccoP (BLBCPU_390): cbb3-type cytochrome c oxidase ccoP subunit III [K00406]
* atpA (BLBCPU_527): ATP synthase F1 subunit alpha [K02111; EC 7.1.2.2, 7.2.2.1]
* atpD (BLBCPU_065): ATP synthase F1 subunit beta [K02112; EC 7.1.2.2, 7.2.2.1]
* atpG (BLBCPU_526): ATP synthase F1 subunit gamma [K02115]
* atpH (BLBCPU_528): ATP synthase F1 subunit delta [K02113]
* atpC (BLBCPU_066): ATP synthase F1 subunit epsilon [K02114]
* atpB (BLBCPU_531): ATP synthase F0 subunit a [K02108]
* atpF (BLBCPU_529): ATP synthase F0 subunit b [K02109]
* atpE (BLBCPU_530): ATP synthase F0 subunit c [K02110]
* ppa (BLBCPU_011): inorganic diphosphatase [K01507; EC 3.6.1.1]

[Modules complete in this genome]
* Cytochrome c oxidase, cbb3-type (M00156)
* F-type ATPase, prokaryotes and chloroplasts (M00157)
